# Protein biosynthesis > organelle machinery > mitochondrial ribosome > large ribosomal subunit proteome > component mtRPL27

Organism: Pisum sativum
Source: MapMan bin assignment (PLAZA 5.0)

Genes assigned to this bin (1):
- Psat5g221560

Identifier: 17.7.1.1.24
Parent bin: Protein biosynthesis > organelle machinery > mitochondrial ribosome > large ribosomal subunit proteome
